L-proline degradation into L-glutamate in Papio anubis

Class: Amino-acid degradation. Proteins placed by automatic annotation (unreviewed entries).

Sub-pathway: L-glutamate from L-proline
Step 2 of 2: L-glutamate gamma-semialdehyde dehydrogenase (EC 1.2.1.88). Genes: ENSPANG00000007823.3 (A0A2I3MA76)
  L-glutamate 5-semialdehyde + NAD(+) + H2O = L-glutamate + NADH + 2 H(+) [RHEA:30235]
